Mureine biosynthesis in Chlorobaculum tepidum TLS

Genome GCF_000006985.1 (Chlorobiota); 11 of 11 orthologous groups present.

- MurA, UDP-N-acetylglucosamine enolpyruvyl transferase (COG0766; EC 2.5.1.7): AYT24_RS02620 (WP_010932242.1, 424 aa)
  phosphoenolpyruvate + UDP-N-acetyl-alpha-D-glucosamine = UDP-N-acetyl-3-O-(1-carboxyvinyl)-alpha-D-glucosamine + phosphate
- MurB, UDP-N-acetylmuramate dehydrogenase (COG0812; 1.3.1.98): AYT24_RS05555 (WP_010932899.1, 530 aa)
  UDP-N-acetyl-alpha-D-muramate + NADP(+) = UDP-N-acetyl-3-O-(1-carboxyvinyl)-alpha-D-glucosamine + NADPH + H(+)
- MurC, UDP-N-acetylmuramate-alanine ligase (COG0773; EC 6.3.2.8): AYT24_RS00165 (WP_164926791.1, 472 aa), AYT24_RS06685 (WP_010933145.1, 474 aa)
  UDP-N-acetyl-alpha-D-muramate + L-alanine + ATP = UDP-N-acetyl-alpha-D-muramoyl-L-alanine + ADP + phosphate + H(+)
- MurD, UDP-N-acetylmuramoylalanine-D-glutamate ligase (COG0771; EC 6.3.2.9): AYT24_RS00180 (WP_010931730.1, 465 aa)
  UDP-N-acetyl-alpha-D-muramoyl-L-alanine + D-glutamate + ATP = UDP-N-acetyl-alpha-D-muramoyl-L-alanyl-D-glutamate + ADP + phosphate + H(+)
- MurE, UDP-N-acetylmuramyl tripeptide synthase (COG0769; EC 6.3.2.13): AYT24_RS00195 (WP_010931733.1, 508 aa)
  UDP-N-acetyl-alpha-D-muramoyl-L-alanyl-D-glutamate + meso-2,6-diaminopimelate + ATP = UDP-N-acetyl-alpha-D-muramoyl-L-alanyl-gamma-D-glutamyl-meso-2,6-diaminopimelate + ADP + phosphate + H(+)
- MurF, UDP-N-acetylmuramyl pentapeptide synthase (COG0770; EC 6.3.2.10): AYT24_RS00190 (WP_164927184.1, 474 aa)
  UDP-N-acetyl-alpha-D-muramoyl-L-alanyl-gamma-D-glutamyl-L-lysine + D-alanyl-D-alanine + ATP = UDP-N-acetyl-alpha-D-muramoyl-L-alanyl-gamma-D-glutamyl-L-lysyl-D-alanyl-D-alanine + ADP + phosphate + H(+)
- Rfe, UDP-N-acetylmuramyl pentapeptide phosphotransferase/UDP-N-acetylglucosamine-1-phosphate transferase (COG0472; EC 2.7.8.13): AYT24_RS00185 (WP_010931731.1, 368 aa)
  UDP-N-acetyl-alpha-D-muramoyl-L-alanyl-gamma-D-glutamyl-L-lysyl-D-alanyl-D-alanine + di-trans,octa-cis-undecaprenyl phosphate = Mur2Ac(oyl-L-Ala-gamma-D-Glu-L-Lys-D-Ala-D-Ala)-di-trans,octa-cis-undecaprenyl diphosphate + UMP
- MurG, UDP-N-acetylglucosamine:LPS N-acetylglucosamine transferase (COG0707; EC 2.4.1.227): AYT24_RS00170 (WP_010931728.1, 364 aa)
  Mur2Ac(oyl-L-Ala-gamma-D-Glu-L-Lys-D-Ala-D-Ala)-di-trans,octa-cis-undecaprenyl diphosphate + UDP-N-acetyl-alpha-D-glucosamine = beta-D-GlcNAc-(1->4)-Mur2Ac(oyl-L-Ala-gamma-D-Glu-L-Lys-D-Ala-D-Ala)-di-trans,octa-cis-undecaprenyl diphosphate + UDP + H(+)
- MurI, Glutamate racemase (COG0796; EC 5.1.1.3): AYT24_RS01410 (WP_010931976.1, 272 aa)
  L-glutamate = D-glutamate
- DdlA, D-alanine-D-alanine ligase (COG1181; EC 6.3.2.4): AYT24_RS06095 (WP_010933013.1, 364 aa)
  2 D-alanine + ATP = D-alanyl-D-alanine + ADP + phosphate + H(+)
- Alr, Alanine racemase (COG0787; EC 5.1.1.1): AYT24_RS08685 (WP_010933580.1, 383 aa)
  L-alanine = D-alanine
